ORGLA01G0353400 targets (part 1 of 2)
Oryza glaberrima, PlantRegMap

Genes with the motif in their promoter (1896):
EPlOGLG00000000786, EPlOGLG00000000817, EPlOGLG00000000855, EPlOGLG00000000874, EPlOGLG00000000896, EPlOGLG00000000906, EPlOGLG00000000908, EPlOGLG00000000995, EPlOGLG00000001156, EPlOGLG00000001160, EPlOGLG00000001165, EPlOGLG00000001182, EPlOGLG00000001366, EPlOGLG00000001372, EPlOGLG00000001419, EPlOGLG00000001457, EPlOGLG00000001523, EPlOGLG00000001574, EPlOGLG00000001617, EPlOGLG00000001665, EPlOGLG00000001686, EPlOGLG00000001698, EPlOGLG00000001866, EPlOGLG00000001908, EPlOGLG00000001998,
EPlOGLG00000002005, EPlOGLG00000002007, EPlOGLG00000002009, EPlOGLG00000002010, EPlOGLG00000002013, EPlOGLG00000002017, EPlOGLG00000002019, EPlOGLG00000002023, EPlOGLG00000002024, EPlOGLG00000002025, EPlOGLG00000002027, EPlOGLG00000002028, EPlOGLG00000002030, EPlOGLG00000002034, EPlOGLG00000002036, EPlOGLG00000002037, EPlOGLG00000002038, EPlOGLG00000002039, EPlOGLG00000002040, EPlOGLG00000002044, EPlOGLG00000002046, EPlOGLG00000002048, EPlOGLG00000002049, EPlOGLG00000002050, EPlOGLG00000002052,
EPlOGLG00000002053, EPlOGLG00000002055, EPlOGLG00000002056, EPlOGLG00000002061, EPlOGLG00000002062, EPlOGLG00000002063, EPlOGLG00000002064, EPlOGLG00000002065, EPlOGLG00000002066, EPlOGLG00000002068, EPlOGLG00000002073, EPlOGLG00000002075, EPlOGLG00000002078, EPlOGLG00000002083, EPlOGLG00000002084, EPlOGLG00000002085, EPlOGLG00000002196, EPlOGLG00000002203, EPlOGLG00000002212, EPlOGLG00000002215, EPlOGLG00000002243, EPlOGLG00000002345, EPlOGLG00000002346, EPlOGLG00000002405, EPlOGLG00000002415,
EPlOGLG00000002475, EPlOGLG00000002476, EPlOGLG00000002491, EPlOGLG00000002492, EPlOGLG00000002493, EPlOGLG00000002494, EPlOGLG00000002495, EPlOGLG00000002496, EPlOGLG00000002497, EPlOGLG00000002503, EPlOGLG00000002504, EPlOGLG00000002505, EPlOGLG00000002506, EPlOGLG00000002507, EPlOGLG00000002509, EPlOGLG00000002517, EPlOGLG00000002519, EPlOGLG00000002521, EPlOGLG00000002526, EPlOGLG00000002527, EPlOGLG00000002528, EPlOGLG00000002529, EPlOGLG00000002530, EPlOGLG00000002576, EPlOGLG00000002581,
EPlOGLG00000002599, EPlOGLG00000002617, EPlOGLG00000002643, EPlOGLG00000002723, EPlOGLG00000002733, EPlOGLG00000002737, EPlOGLG00000002793, EPlOGLG00000002831, EPlOGLG00000002878, EPlOGLG00000003038, EPlOGLG00000003041, EPlOGLG00000003101, EPlOGLG00000003161, EPlOGLG00000003240, EPlOGLG00000003247, EPlOGLG00000003248, EPlOGLG00000003250, EPlOGLG00000003251, EPlOGLG00000003254, EPlOGLG00000003257, EPlOGLG00000003258, EPlOGLG00000003263, EPlOGLG00000003284, EPlOGLG00000003294, EPlOGLG00000003302,
EPlOGLG00000003310, EPlOGLG00000003312, EPlOGLG00000003317, EPlOGLG00000003318, EPlOGLG00000003321, EPlOGLG00000003324, EPlOGLG00000003342, EPlOGLG00000003348, EPlOGLG00000003351, EPlOGLG00000003372, EPlOGLG00000003378, EPlOGLG00000003389, EPlOGLG00000003392, EPlOGLG00000003393, EPlOGLG00000003400, EPlOGLG00000003408, EPlOGLG00000003417, EPlOGLG00000003419, EPlOGLG00000003422, EPlOGLG00000003425, EPlOGLG00000003437, EPlOGLG00000003458, EPlOGLG00000003460, EPlOGLG00000003467, EPlOGLG00000003499,
EPlOGLG00000003504, EPlOGLG00000003511, EPlOGLG00000003531, EPlOGLG00000003558, EPlOGLG00000003582, EPlOGLG00000003605, EPlOGLG00000003616, EPlOGLG00000003627, EPlOGLG00000003637, EPlOGLG00000003639, EPlOGLG00000003669, EPlOGLG00000003709, EPlOGLG00000003715, EPlOGLG00000003721, EPlOGLG00000003741, EPlOGLG00000003782, EPlOGLG00000003824, EPlOGLG00000003830, EPlOGLG00000003860, EPlOGLG00000003879, EPlOGLG00000003889, EPlOGLG00000003944, EPlOGLG00000004006, EPlOGLG00000004076, EPlOGLG00000004083,
EPlOGLG00000004086, EPlOGLG00000004094, EPlOGLG00000004097, EPlOGLG00000004111, EPlOGLG00000004128, EPlOGLG00000004171, EPlOGLG00000004243, EPlOGLG00000004343, EPlOGLG00000004380, EPlOGLG00000004487, EPlOGLG00000004501, EPlOGLG00000004522, EPlOGLG00000004523, EPlOGLG00000004546, EPlOGLG00000004612, EPlOGLG00000004803, EPlOGLG00000004828, EPlOGLG00000004872, EPlOGLG00000005031, EPlOGLG00000005059, EPlOGLG00000005072, EPlOGLG00000005094, EPlOGLG00000005136, EPlOGLG00000005163, EPlOGLG00000005218,
EPlOGLG00000005221, EPlOGLG00000005223, EPlOGLG00000005224, EPlOGLG00000005288, EPlOGLG00000005289, EPlOGLG00000005373, EPlOGLG00000005393, EPlOGLG00000005492, EPlOGLG00000005501, EPlOGLG00000005535, EPlOGLG00000005561, EPlOGLG00000005571, EPlOGLG00000005607, EPlOGLG00000005614, EPlOGLG00000005633, EPlOGLG00000005753, EPlOGLG00000005780, EPlOGLG00000005810, EPlOGLG00000005941, EPlOGLG00000006007, EPlOGLG00000006059, EPlOGLG00000006161, EPlOGLG00000006256, EPlOGLG00000006346, EPlOGLG00000006449,
EPlOGLG00000006459, EPlOGLG00000006493, EPlOGLG00000006526, EPlOGLG00000006542, EPlOGLG00000006543, EPlOGLG00000006634, EPlOGLG00000006691, EPlOGLG00000006748, EPlOGLG00000006804, EPlOGLG00000006862, EPlOGLG00000006865, EPlOGLG00000006878, EPlOGLG00000006908, EPlOGLG00000006983, EPlOGLG00000007041, EPlOGLG00000007047, EPlOGLG00000007095, EPlOGLG00000007114, EPlOGLG00000007157, EPlOGLG00000007186, EPlOGLG00000007248, EPlOGLG00000007332, EPlOGLG00000007456, EPlOGLG00000007482, EPlOGLG00000007488,
EPlOGLG00000007495, EPlOGLG00000007556, EPlOGLG00000007652, EPlOGLG00000007677, EPlOGLG00000007727, EPlOGLG00000007728, EPlOGLG00000007742, EPlOGLG00000007759, EPlOGLG00000007795, EPlOGLG00000007832, EPlOGLG00000007859, EPlOGLG00000007869, EPlOGLG00000007871, EPlOGLG00000007929, EPlOGLG00000008169, EPlOGLG00000008185, EPlOGLG00000008207, EPlOGLG00000008254, EPlOGLG00000008278, EPlOGLG00000008313, EPlOGLG00000008407, EPlOGLG00000008431, EPlOGLG00000008433, EPlOGLG00000008436, EPlOGLG00000008439,
EPlOGLG00000008489, EPlOGLG00000008504, EPlOGLG00000008527, EPlOGLG00000008532, EPlOGLG00000008547, EPlOGLG00000008554, EPlOGLG00000008578, EPlOGLG00000008649, EPlOGLG00000008674, EPlOGLG00000008704, EPlOGLG00000008723, EPlOGLG00000008727, EPlOGLG00000008748, EPlOGLG00000008780, EPlOGLG00000008794, EPlOGLG00000008909, EPlOGLG00000008958, EPlOGLG00000008978, EPlOGLG00000009033, EPlOGLG00000009043, EPlOGLG00000009067, EPlOGLG00000009175, EPlOGLG00000009182, EPlOGLG00000009202, EPlOGLG00000009206,
EPlOGLG00000009219, EPlOGLG00000009226, EPlOGLG00000009235, EPlOGLG00000009271, EPlOGLG00000009284, EPlOGLG00000009303, EPlOGLG00000009322, EPlOGLG00000009388, EPlOGLG00000009572, EPlOGLG00000009583, EPlOGLG00000009587, EPlOGLG00000009656, EPlOGLG00000009678, EPlOGLG00000009798, EPlOGLG00000009802, EPlOGLG00000009824, EPlOGLG00000009900, EPlOGLG00000009918, EPlOGLG00000009944, EPlOGLG00000009955, EPlOGLG00000010016, EPlOGLG00000010031, EPlOGLG00000010092, EPlOGLG00000010223, EPlOGLG00000010258,
EPlOGLG00000010285, EPlOGLG00000010290, EPlOGLG00000010411, EPlOGLG00000010435, EPlOGLG00000010487, EPlOGLG00000010544, EPlOGLG00000010663, EPlOGLG00000010682, EPlOGLG00000010747, EPlOGLG00000010792, EPlOGLG00000010829, EPlOGLG00000010941, EPlOGLG00000010952, EPlOGLG00000010969, EPlOGLG00000011098, EPlOGLG00000011142, EPlOGLG00000011229, EPlOGLG00000011267, EPlOGLG00000011289, EPlOGLG00000011323, EPlOGLG00000011338, EPlOGLG00000011345, EPlOGLG00000011363, EPlOGLG00000011431, EPlOGLG00000011454,
EPlOGLG00000011524, EPlOGLG00000011536, EPlOGLG00000011550, EPlOGLG00000011737, EPlOGLG00000011754, EPlOGLG00000011759, EPlOGLG00000011793, EPlOGLG00000011893, EPlOGLG00000012018, EPlOGLG00000012058, EPlOGLG00000012108, EPlOGLG00000012125, EPlOGLG00000012160, EPlOGLG00000012161, EPlOGLG00000012257, EPlOGLG00000012373, EPlOGLG00000012401, EPlOGLG00000012412, EPlOGLG00000012548, EPlOGLG00000012579, EPlOGLG00000012640, EPlOGLG00000012665, EPlOGLG00000012666, EPlOGLG00000012674, EPlOGLG00000012710,
EPlOGLG00000012743, EPlOGLG00000012807, EPlOGLG00000012988, EPlOGLG00000013090, EPlOGLG00000013102, EPlOGLG00000013164, EPlOGLG00000013199, EPlOGLG00000013223, EPlOGLG00000013232, EPlOGLG00000013267, EPlOGLG00000013268, EPlOGLG00000013497, EPlOGLG00000013498, EPlOGLG00000013602, EPlOGLG00000013706, EPlOGLG00000013708, EPlOGLG00000013711, EPlOGLG00000013731, EPlOGLG00000013739, EPlOGLG00000013742, EPlOGLG00000013750, EPlOGLG00000013768, EPlOGLG00000013815, EPlOGLG00000013883, EPlOGLG00000013992,
EPlOGLG00000014049, EPlOGLG00000014105, EPlOGLG00000014106, EPlOGLG00000014177, EPlOGLG00000014202, EPlOGLG00000014234, EPlOGLG00000014260, EPlOGLG00000014316, EPlOGLG00000014512, EPlOGLG00000014548, EPlOGLG00000014571, EPlOGLG00000014574, EPlOGLG00000014674, EPlOGLG00000014717, EPlOGLG00000014726, EPlOGLG00000014740, EPlOGLG00000014749, EPlOGLG00000014783, EPlOGLG00000014828, EPlOGLG00000014956, EPlOGLG00000015098, EPlOGLG00000015103, EPlOGLG00000015114, EPlOGLG00000015150, EPlOGLG00000015243,
EPlOGLG00000015256, EPlOGLG00000015265, EPlOGLG00000015316, EPlOGLG00000015322, EPlOGLG00000015364, EPlOGLG00000015367, EPlOGLG00000015389, EPlOGLG00000015429, EPlOGLG00000015486, EPlOGLG00000015493, EPlOGLG00000015509, EPlOGLG00000015515, EPlOGLG00000015553, EPlOGLG00000015573, EPlOGLG00000015589, EPlOGLG00000015693, EPlOGLG00000015697, EPlOGLG00000015943, EPlOGLG00000015982, EPlOGLG00000016003, EPlOGLG00000016027, EPlOGLG00000016039, EPlOGLG00000016053, EPlOGLG00000016056, EPlOGLG00000016077,
EPlOGLG00000016081, EPlOGLG00000016174, EPlOGLG00000016305, EPlOGLG00000016385, EPlOGLG00000016417, EPlOGLG00000016445, EPlOGLG00000016469, EPlOGLG00000016503, EPlOGLG00000016635, EPlOGLG00000016684, EPlOGLG00000016705, EPlOGLG00000016731, EPlOGLG00000016755, EPlOGLG00000016790, EPlOGLG00000016803, EPlOGLG00000016854, EPlOGLG00000016867, EPlOGLG00000016871, EPlOGLG00000016906, EPlOGLG00000016907, EPlOGLG00000016950, EPlOGLG00000017002, EPlOGLG00000017037, EPlOGLG00000017165, EPlOGLG00000017179,
EPlOGLG00000017180, EPlOGLG00000017197, EPlOGLG00000017236, EPlOGLG00000017244, EPlOGLG00000017266, EPlOGLG00000017373, EPlOGLG00000017380, EPlOGLG00000017415, EPlOGLG00000017467, EPlOGLG00000017619, EPlOGLG00000017681, EPlOGLG00000017741, EPlOGLG00000017764, EPlOGLG00000017782, EPlOGLG00000017959, EPlOGLG00000017975, EPlOGLG00000018083, EPlOGLG00000018092, EPlOGLG00000018158, EPlOGLG00000018185, EPlOGLG00000018202, EPlOGLG00000018289, EPlOGLG00000018298, EPlOGLG00000018319, EPlOGLG00000018357,
EPlOGLG00000018406, EPlOGLG00000018534, EPlOGLG00000018555, EPlOGLG00000018665, EPlOGLG00000018775, EPlOGLG00000018847, EPlOGLG00000018866, EPlOGLG00000018894, EPlOGLG00000018909, EPlOGLG00000018946, EPlOGLG00000018962, EPlOGLG00000018987, EPlOGLG00000019004, EPlOGLG00000019048, EPlOGLG00000019062, EPlOGLG00000019119, EPlOGLG00000019128, EPlOGLG00000019171, EPlOGLG00000019186, EPlOGLG00000019206, EPlOGLG00000019291, EPlOGLG00000019296, EPlOGLG00000019313, EPlOGLG00000019328, EPlOGLG00000019429,
EPlOGLG00000019569, EPlOGLG00000019578, EPlOGLG00000019598, EPlOGLG00000019628, EPlOGLG00000019631, EPlOGLG00000019639, EPlOGLG00000019682, EPlOGLG00000019709, EPlOGLG00000019716, EPlOGLG00000019722, EPlOGLG00000019725, EPlOGLG00000019748, EPlOGLG00000019792, EPlOGLG00000019801, EPlOGLG00000019839, EPlOGLG00000019906, EPlOGLG00000019957, EPlOGLG00000019978, EPlOGLG00000020027, EPlOGLG00000020132, EPlOGLG00000020146, EPlOGLG00000020189, EPlOGLG00000020225, EPlOGLG00000020240, EPlOGLG00000020241,
EPlOGLG00000020259, EPlOGLG00000020351, EPlOGLG00000020352, EPlOGLG00000020462, EPlOGLG00000020468, EPlOGLG00000020483, EPlOGLG00000020505, EPlOGLG00000020510, EPlOGLG00000020545, EPlOGLG00000020556, EPlOGLG00000020564, EPlOGLG00000020589, EPlOGLG00000020620, EPlOGLG00000020689, EPlOGLG00000020761, EPlOGLG00000020770, EPlOGLG00000020819, EPlOGLG00000020835, EPlOGLG00000020903, EPlOGLG00000020942, EPlOGLG00000020960, EPlOGLG00000020994, EPlOGLG00000021002, EPlOGLG00000021037, EPlOGLG00000021076,
EPlOGLG00000021083, EPlOGLG00000021149, EPlOGLG00000021192, EPlOGLG00000021195, EPlOGLG00000021216, EPlOGLG00000021254, EPlOGLG00000021275, EPlOGLG00000021294, EPlOGLG00000021311, EPlOGLG00000021529, EPlOGLG00000021550, EPlOGLG00000021621, EPlOGLG00000021642, EPlOGLG00000021643, EPlOGLG00000021674, EPlOGLG00000021683, EPlOGLG00000021769, EPlOGLG00000021965, EPlOGLG00000022021, EPlOGLG00000022051, EPlOGLG00000022128, EPlOGLG00000022210, EPlOGLG00000022269, EPlOGLG00000022273, EPlOGLG00000022304,
EPlOGLG00000022465, EPlOGLG00000022484, EPlOGLG00000022488, EPlOGLG00000022494, EPlOGLG00000022518, EPlOGLG00000022573, EPlOGLG00000022663, EPlOGLG00000022689, EPlOGLG00000022703, EPlOGLG00000022731, EPlOGLG00000022770, EPlOGLG00000022810, EPlOGLG00000022822, EPlOGLG00000022829, EPlOGLG00000022860, EPlOGLG00000022866, EPlOGLG00000022981, EPlOGLG00000023102, EPlOGLG00000023224, EPlOGLG00000023225, EPlOGLG00000023245, EPlOGLG00000023331, EPlOGLG00000023332, EPlOGLG00000023364, EPlOGLG00000023370,
EPlOGLG00000023415, EPlOGLG00000023422, EPlOGLG00000023463, EPlOGLG00000023496, EPlOGLG00000023553, EPlOGLG00000023581, EPlOGLG00000023613, EPlOGLG00000023663, EPlOGLG00000024034, EPlOGLG00000024046, EPlOGLG00000024097, EPlOGLG00000024129, EPlOGLG00000024154, EPlOGLG00000024156, EPlOGLG00000024222, EPlOGLG00000024230, EPlOGLG00000024292, EPlOGLG00000024313, EPlOGLG00000024444, EPlOGLG00000024523, EPlOGLG00000024569, EPlOGLG00000024617, EPlOGLG00000024636, EPlOGLG00000024653, EPlOGLG00000024730,
EPlOGLG00000024754, EPlOGLG00000024824, EPlOGLG00000024872, EPlOGLG00000024873, EPlOGLG00000024904, EPlOGLG00000024946, EPlOGLG00000025023, EPlOGLG00000025028, EPlOGLG00000025151, EPlOGLG00000025169, EPlOGLG00000025209, EPlOGLG00000025256, EPlOGLG00000025258, EPlOGLG00000025411, EPlOGLG00000025437, EPlOGLG00000025441, EPlOGLG00000025464, EPlOGLG00000025548, EPlOGLG00000025579, EPlOGLG00000025609, EPlOGLG00000025670, EPlOGLG00000025723, EPlOGLG00000025833, EPlOGLG00000025835, EPlOGLG00000025853,
EPlOGLG00000025856, EPlOGLG00000025867, EPlOGLG00000025874, EPlOGLG00000025875, EPlOGLG00000025903, EPlOGLG00000025951, EPlOGLG00000026090, EPlOGLG00000026109, EPlOGLG00000026154, EPlOGLG00000026165, EPlOGLG00000026170, EPlOGLG00000026180, EPlOGLG00000026219, EPlOGLG00000026228, EPlOGLG00000026430, EPlOGLG00000026448, EPlOGLG00000026452, EPlOGLG00000026513, EPlOGLG00000026526, EPlOGLG00000026566, EPlOGLG00000026584, EPlOGLG00000026611, EPlOGLG00000026783, EPlOGLG00000026788, EPlOGLG00000026812,
EPlOGLG00000026825, EPlOGLG00000026875, EPlOGLG00000026897, EPlOGLG00000026911, EPlOGLG00000026950, EPlOGLG00000026967, EPlOGLG00000026986, EPlOGLG00000027013, EPlOGLG00000027014, EPlOGLG00000027031, EPlOGLG00000027081, EPlOGLG00000027142, EPlOGLG00000027168, EPlOGLG00000027224, EPlOGLG00000027310, EPlOGLG00000027367, EPlOGLG00000027422, EPlOGLG00000027493, EPlOGLG00000027582, EPlOGLG00000027787, EPlOGLG00000027822, EPlOGLG00000027881, EPlOGLG00000027898, EPlOGLG00000027904, EPlOGLG00000027915,
EPlOGLG00000027968, EPlOGLG00000027988, EPlOGLG00000028022, EPlOGLG00000028090, EPlOGLG00000028099, EPlOGLG00000028183, EPlOGLG00000028203, EPlOGLG00000028242, EPlOGLG00000028312, EPlOGLG00000028387, EPlOGLG00000028404, EPlOGLG00000028479, EPlOGLG00000028495, EPlOGLG00000028523, EPlOGLG00000028531, EPlOGLG00000028562, EPlOGLG00000028660, EPlOGLG00000028719, EPlOGLG00000028731, EPlOGLG00000028735, EPlOGLG00000028759, EPlOGLG00000028921, EPlOGLG00000028974, EPlOGLG00000029004, EPlOGLG00000029031,
EPlOGLG00000029041, EPlOGLG00000029061, EPlOGLG00000029092, EPlOGLG00000029226, EPlOGLG00000029247, EPlOGLG00000029336, EPlOGLG00000029452, EPlOGLG00000029489, EPlOGLG00000029491, EPlOGLG00000029493, EPlOGLG00000029494, EPlOGLG00000029495, EPlOGLG00000029496, EPlOGLG00000029497, EPlOGLG00000029498, EPlOGLG00000029499, EPlOGLG00000029502, EPlOGLG00000029504, EPlOGLG00000029506, EPlOGLG00000029517, EPlOGLG00000029624, EPlOGLG00000029679, EPlOGLG00000029724, EPlOGLG00000029785, EPlOGLG00000029792,
EPlOGLG00000029893, EPlOGLG00000029993, EPlOGLG00000030005, EPlOGLG00000030007, EPlOGLG00000030034, EPlOGLG00000030160, EPlOGLG00000030191, EPlOGLG00000030192, EPlOGLG00000030224, EPlOGLG00000030229, EPlOGLG00000030299, EPlOGLG00000030317, EPlOGLG00000030384, EPlOGLG00000030388, EPlOGLG00000030392, EPlOGLG00000030426, EPlOGLG00000030436, EPlOGLG00000030499, EPlOGLG00000030546, EPlOGLG00000030588, EPlOGLG00000030590, EPlOGLG00000030648, EPlOGLG00000030663, EPlOGLG00000030845, EPlOGLG00000030872,
EPlOGLG00000030962, EPlOGLG00000031006, EPlOGLG00000031025, EPlOGLG00000031048, EPlOGLG00000031060, EPlOGLG00000031076, EPlOGLG00000031086, EPlOGLG00000031149, EPlOGLG00000031150, EPlOGLG00000031157, EPlOGLG00000031168, EPlOGLG00000031190, EPlOGLG00000031222, EPlOGLG00000031223, EPlOGLG00000031260, EPlOGLG00000031272, EPlOGLG00000031535, EPlOGLG00000031546, EPlOGLG00000031668, EPlOGLG00000031713, EPlOGLG00000031779, EPlOGLG00000031797, EPlOGLG00000031815, EPlOGLG00000031842, EPlOGLG00000031921,
EPlOGLG00000031999, EPlOGLG00000032001, EPlOGLG00000032092, EPlOGLG00000032287, EPlOGLG00000032386, EPlOGLG00000032554, EPlOGLG00000032866, EPlOGLG00000033014, EPlOGLG00000033042, EPlOGLG00000033098, EPlOGLG00000033237, EPlOGLG00000033272, EPlOGLG00000033288, EPlOGLG00000033339, EPlOGLG00000033359, EPlOGLG00000033384, EPlOGLG00000033414, EPlOGLG00000033425, EPlOGLG00000033446, EPlOGLG00000033457, EPlOGLG00000033462, EPlOGLG00000033471, EPlOGLG00000033475, EPlOGLG00000033532, EPlOGLG00000033574,
EPlOGLG00000033585, EPlOGLG00000033601, EPlOGLG00000033609, EPlOGLG00000033614, EPlOGLG00000033617, EPlOGLG00000033619, EPlOGLG00000033636, EPlOGLG00000033648, EPlOGLG00000033651, EPlOGLG00000033655, EPlOGLG00000033667, EPlOGLG00000033674, EPlOGLG00000033691, EPlOGLG00000033695, EPlOGLG00000033701, EPlOGLG00000033707, EPlOGLG00000033745, EPlOGLG00000033752, EPlOGLG00000033773, EPlOGLG00000033823, EPlOGLG00000033827, EPlOGLG00000033840, EPlOGLG00000033842, EPlOGLG00000033853, EPlOGLG00000033856,
EPlOGLG00000033873, EPlOGLG00000033875, EPlOGLG00000033893, EPlOGLG00000033905, EPlOGLG00000033906, EPlOGLG00000033937, EPlOGLG00000033938, EPlOGLG00000033942, EPlOGLG00000033945, EPlOGLG00000033958, EPlOGLG00000033985, EPlOGLG00000034017, EPlOGLG00000034031, EPlOGLG00000034032, EPlOGLG00000034035, EPlOGLG00000034036, EPlOGLG00000034037, EPlOGLG00000034067, EPlOGLG00000034071, EPlOGLG00000034078, EPlOGLG00000034098, EPlOGLG00000034106, EPlOGLG00000034118, EPlOGLG00000034119, EPlOGLG00000034121
